AMP biosynthesis via de novo pathway in Egicoccus halophilus

Class: Purine metabolism. Proteins placed by automatic annotation (unreviewed entries).

Sub-pathway: AMP from IMP
Step 1 of 2: adenylosuccinate synthase (EC 6.3.4.4). Genes: purA (GCM10011354_03730, A0A8J3AAR2)
  IMP + L-aspartate + GTP = N(6)-(1,2-dicarboxyethyl)-AMP + GDP + phosphate + 2 H(+) [RHEA:15753]
Step 2 of 2: adenylosuccinate lyase (EC 4.3.2.2). Genes: purB (GCM10011354_18740, A0A8J3AF51)
  N(6)-(1,2-dicarboxyethyl)-AMP = fumarate + AMP [RHEA:16853]
  (2S)-2-[5-amino-1-(5-phospho-beta-D-ribosyl)imidazole-4-carboxamido]succinate = 5-amino-1-(5-phospho-beta-D-ribosyl)imidazole-4-carboxamide + fumarate [RHEA:23920]
